RNA polymerase in Niallia circulans FDAARGOS 783

Genome GCF_013267435.1 (Bacilli); 10 of 16 orthologous groups present.

- RpoA, DNA-directed RNA polymerase, alpha subunit/40 kD subunit (COG0202): FOC77_RS01415 (WP_016204581.1, 314 aa)
- RpoB, DNA-directed RNA polymerase, beta subunit/140 kD subunit (COG0085): FOC77_RS01245 (WP_047943709.1, 1186 aa)
- RpoC, DNA-directed RNA polymerase, beta' subunit/160 kD subunit (COG0086): FOC77_RS01250 (WP_061800913.1, 1199 aa)
- RpoD, DNA-directed RNA polymerase, sigma subunit (sigma70/sigma32) (COG0568): FOC77_RS17175 (WP_047941284.1, 374 aa)
- RpoE, DNA-directed RNA polymerase specialized sigma subunit, sigma24 family (COG1595): FOC77_RS00240 (WP_061797183.1, 215 aa), FOC77_RS01200 (WP_047943702.1, 219 aa), FOC77_RS01605 (WP_047943945.1, 187 aa), FOC77_RS01880 (WP_016201423.1, 310 aa), FOC77_RS01900 (WP_095320609.1, 177 aa), FOC77_RS01930 (WP_082138416.1, 190 aa), FOC77_RS02115 (WP_047944676.1, 178 aa), FOC77_RS03525 (WP_047944992.1, 189 aa), FOC77_RS04250 (WP_047941744.1, 185 aa), FOC77_RS04910 (WP_047945023.1, 168 aa), FOC77_RS08040 (WP_047942390.1, 163 aa), FOC77_RS09065 (WP_235844515.1, 162 aa), FOC77_RS09300 (WP_047941587.1, 172 aa), FOC77_RS09470 (WP_061801176.1, 183 aa), FOC77_RS12425 (WP_061801303.1, 199 aa), FOC77_RS14465 (WP_061796249.1, 204 aa), FOC77_RS16050 (WP_047940333.1, 181 aa), FOC77_RS16165 (WP_061798334.1, 178 aa), FOC77_RS16310 (WP_053215620.1, 175 aa), FOC77_RS20790 (WP_047943753.1, 161 aa), FOC77_RS22840 (WP_061799277.1, 161 aa), FOC77_RS23895 (WP_047942678.1, 165 aa)
- RpoE, DNA-directed RNA polymerase, delta subunit (COG3343): FOC77_RS24220 (WP_047940766.1, 189 aa)
- RpoEps, DNA-dependent RNA polymerase auxiliary subunit epsilon (COG5503): FOC77_RS09905 (WP_047942992.1, 70 aa)
- RpoZ, DNA-directed RNA polymerase, subunit K/omega (COG1758): FOC77_RS10350 (WP_047939945.1, 72 aa)
- FliA, DNA-directed RNA polymerase specialized sigma subunit (COG1191): FOC77_RS02810 (WP_047944172.1, 265 aa), FOC77_RS10825 (WP_047940024.1, 254 aa)
- RPC10, DNA-directed RNA polymerase, subunit RPC12/RpoP, contains C4-type Zn-finger (COG1996): FOC77_RS04835 (WP_047941645.1, 342 aa)
Not found in this genome: RpoF (COG1460), RpoN (COG1508), RPB5 (COG2012), RPB7 (COG1095), RPB9 (COG1594), RPB11 (COG1761)
